187982.4 (emmamglass/ProbioticsAndWomensHealth): Peptidoglycan biosynthesis
Organism: Amycolatopsis palatopharyngis
8 reactions and 13 genes.
The model file names no subsystems; reactions are grouped by the subsystem or pathway that their identifiers have in BiGG, VMH, KEGG or MetaCyc, so a group may be only a fragment of its pathway.
The model names genes by KEGG entries, such as afw:Anae109_1672. These are probably homologs, not this organism's own genes.

- Bactoprenyl diphosphate + H2O -> Undecaprenylphosphate + Phosphate + 2 H+ in the cytosol. Undecaprenyl-diphosphate phosphohydrolase (EC 3.6.1.27), encoded by afw:Anae109_1672 or lalw:BTM29_07620 or pmad:BAY61_15335 or bif:N288_25945.
- UDPMurAc(oyl-L-Ala-D-gamma-Glu-L-Lys-D-Ala-D-Ala) + Undecaprenylphosphate <-> MurAc(oyl-L-Ala-D-gamma-Glu-L-Lys-D-Ala-D-Ala)-diphospho- undecaprenol + UMP in the cytosol. Udpmurac(Oyl-L-Ala-D-Gamma-Glu-L-Lys-D-Ala-D-Ala):Undecaprenyl-Phosphate Phospho-N-Acetylmuramoyl-Pentapeptide-Transferase (EC 2.7.8.13), encoded by pmad:BAY61_23330.
- Undecaprenylphosphate + UDP-N-acetylmuramoyl-L-alanyl-D-glutamyl-6-carboxy-L-lysyl-D-alanyl- D-alanine <-> UMP + Undecaprenyl-diphospho-N-acetylmuramoyl-L-alanyl-D-glutamyl-meso-2-6-diaminopimeloyl-D-alanyl-D-alanine in the cytosol. Udp-N-Acetylmuramoyl-L-Alanyl-Gamma-D-Glutamyl-Meso-2,6-Diaminopimeloyl-D-Alanyl-D-Alanine:Undecaprenyl-Phosphate Phospho-N-Acetylmuramoyl-Pentapeptide-Transferase (EC 2.7.8.13), encoded by pmad:BAY61_23330.
- Undecaprenyl-diphospho-N-acetylmuramoyl-L-alanyl-D-glutamyl-meso-2-6-diaminopimeloyl-D-alanyl-D-alanine + UDP-N-acetylglucosamine <-> Undecaprenyl-diphospho-N-acetylmuramoyl--N-acetylglucosamine-L-ala-D-glu-meso-2-6-diaminopimeloyl-D-ala-D-ala + UDP in the cytosol. Udp-N-Acetyl-D-Glucosamine:Undecaprenyl-Diphospho-N-Acetylmuramoyl-L-Alanyl-Gamma-D-Glutamyl-Meso-2,6-Diaminopimeloyl-D-Alanyl-D-Alanine 4-Beta-N-Acetylglucosaminlytransferase (EC 2.4.1.227), encoded by aab:A4R43_16565 or lxy:O159_16300.
- MurAc(oyl-L-Ala-D-gamma-Glu-L-Lys-D-Ala-D-Ala)-diphospho- undecaprenol + UDP-N-acetylglucosamine <-> Undecaprenyl-diphospho-N-acetylmuramoyl-(N-acetylglucosamine)-L-alanyl-gamma-D-glutamyl-L-lysyl-D-alanyl-D-alanine + UDP in the cytosol. Udp-N-Acetyl-D-Glucosamine:N-Acetyl-Alpha-D-Muramyl(Oyl-L-Ala-Gamma-D-Glu-L-Lys-D-Ala-D-Ala)-Diphosphoundecaprenol 4-Beta-N-Acetylglucosaminlytransferase (EC 2.4.1.227), encoded by aab:A4R43_16565 or lxy:O159_16300.
- UDP-N-acetylmuramoyl-L-alanyl-D-glutamyl-L-lysine + ATP + Ala-Ala <-> UDP-N-acetylmuramoyl-L-alanyl-D-glutamyl-L-lysyl-D-alanyl-D-alanine + ADP + Phosphate + H+ in the cytosol. Udp-N-Acetylmuramoyl-L-Alanyl-D-Glutamyl-L-Lysine:Alanyl-D-Alanine Ligase (Adp-Forming) (EC 6.3.2.10), encoded by amyy:YIM_13880 or upv:EJN92_15370 or amyc:CU254_24630 or aab:A4R43_24750 or hmo:HM1_1592 or dsf:UWK_01734.
- ATP + L-Lysine + UDP-N-acetylmuramoyl-L-alanyl-D-glutamate -> UDP-N-acetylmuramoyl-L-alanyl-gamma-D-glutamyl-L-lysine + ADP + Phosphate + H+ in the cytosol. UDP-N-acetylmuramoyl-L-alanyl-D-glutamate:L-lysine ligase (EC 6.3.2.7), no gene assigned.
- UDP-N-acetylmuramoyl-L-alanyl-gamma-D-glutamyl-L-lysine + ATP + Ala-Ala -> UDPMurAc(oyl-L-Ala-D-gamma-Glu-L-Lys-D-Ala-D-Ala) + ADP + Phosphate + H+ in the cytosol. UDP-N-acetylmuramoyl-L-alanyl-D-glutamyl-L-lysine:alanyl-D-alanine (EC 6.3.2.10), no gene assigned.

Genes: aab:A4R43_16565, lxy:O159_16300, afw:Anae109_1672, lalw:BTM29_07620, pmad:BAY61_15335, bif:N288_25945, amyy:YIM_13880, upv:EJN92_15370, amyc:CU254_24630, aab:A4R43_24750, hmo:HM1_1592, dsf:UWK_01734, pmad:BAY61_23330